Pathway: Vitamin B6 metabolism - Rhopilema esculentum
KEGG pathway res00750
Organism: Rhopilema esculentum (Eukaryotes > Animals > other Eumetazoa > Cnidarians)
Derived from the reference map by orthology, which does not show that the pathway is active here.
Only part of this genome's gene assignments is listed here.
Class: Metabolism > Metabolism of cofactors and vitamins

## Reactions
* 2-Oxo-3-hydroxy-4-phosphobutanoate <=> O-Phospho-4-hydroxy-L-threonine. O-Phospho-4-hydroxy-L-threonine + 2-Oxoglutarate <=> 2-Oxo-3-hydroxy-4-phosphobutanoate + L-Glutamate (R05085, EC 2.6.1.52). Catalysed by phosphoserine aminotransferase: 135690202.
* Pyridoxine phosphate => Pyridoxal phosphate. Pyridoxine phosphate + Oxygen <=> Hydrogen peroxide + Pyridoxal phosphate (R00278, EC 1.4.3.5). Catalysed by pyridoxamine 5'-phosphate oxidase: 135682045, 135682047.
* D-Ribose 5-phosphate + D-Glyceraldehyde 3-phosphate + L-Glutamine => Pyridoxal phosphate. D-Ribose 5-phosphate + D-Glyceraldehyde 3-phosphate + L-Glutamine <=> Pyridoxal phosphate + L-Glutamate + 3 H2O + Orthophosphate (R10089, EC 4.3.3.6). Catalysed by pyridoxal 5'-phosphate synthase pdxS subunit: 135683757; pyridoxal 5'-phosphate synthase pdxT subunit: 135683132.
* Pyridoxal => Pyridoxal phosphate. ATP + Pyridoxal <=> ADP + Pyridoxal phosphate (R00174, EC 2.7.1.35). Catalysed by pyridoxine kinase: 135685420.
* Pyridoxal phosphate => Pyridoxal. Pyridoxal phosphate + H2O <=> Pyridoxal + Orthophosphate (R00173, EC 3.1.3.74). Catalysed by pyridoxal phosphate phosphatase PHOSPHO2: 135682124.
* Pyridoxine <=> Pyridoxal. Pyridoxine + Oxygen <=> Pyridoxal + Hydrogen peroxide (R01711, EC 1.4.3.5). Catalysed by pyridoxamine 5'-phosphate oxidase: 135682045, 135682047.
* Pyridoxine => Pyridoxine phosphate. ATP + Pyridoxine <=> ADP + Pyridoxine phosphate (R01909, EC 2.7.1.35). Catalysed by pyridoxine kinase: 135685420.
* Pyridoxine phosphate => Pyridoxine. Pyridoxine + Orthophosphate <=> Pyridoxine phosphate + H2O (R01911, EC 3.1.3.74). Catalysed by pyridoxal phosphate phosphatase PHOSPHO2: 135682124.
* Pyridoxamine phosphate => Pyridoxal phosphate. Pyridoxamine phosphate + H2O + Oxygen <=> Pyridoxal phosphate + Ammonia + Hydrogen peroxide (R00277, EC 1.4.3.5). Catalysed by pyridoxamine 5'-phosphate oxidase: 135682045, 135682047.
* Pyridoxamine <=> Pyridoxal. Pyridoxamine + H2O + Oxygen <=> Pyridoxal + Ammonia + Hydrogen peroxide (R01710, EC 1.4.3.5). Catalysed by pyridoxamine 5'-phosphate oxidase: 135682045, 135682047.
* Pyridoxamine => Pyridoxamine phosphate. ATP + Pyridoxamine <=> ADP + Pyridoxamine phosphate (R02493, EC 2.7.1.35). Catalysed by pyridoxine kinase: 135685420.
* Pyridoxamine phosphate => Pyridoxamine. Pyridoxamine + Orthophosphate <=> Pyridoxamine phosphate + H2O (R02494, EC 3.1.3.74). Catalysed by pyridoxal phosphate phosphatase PHOSPHO2: 135682124.

## Modules complete in this genome
* Pyridoxal phosphate biosynthesis, R5P + glyceraldehyde-3P + glutamine => pyridoxal-P (M00916)
